MapMan bin: RNA processing > RNA surveillance > mRNA deadenylation-dependent decay > XRN4-exoribonuclease cofactor (LARP1)
Species: Beta vulgaris
Database: MapMan bin assignment (PLAZA 5.0)
Identifier: 16.4.2.4
Parent bin: RNA processing > RNA surveillance > mRNA deadenylation-dependent decay

Genes assigned to this bin (1):
- EL10Ac9g22356
